A KEGG organism pathway
Organism: Niastella koreensis (Prokaryotes > Bacteria > Bacteroidota > Niastella)
Projected from a reference pathway through KEGG orthologs, so not all of it need apply to this organism.

Reactions
Trinitrotoluene => 4-Hydroxylamino-2,6-dinitrotoluene. Trinitrotoluene + 2 NADPH + 2 H+ <=> 4-Hydroxylamino-2,6-dinitrotoluene + 2 NADP+ + H2O (R08014, EC 1.-.-.-). Catalysed by N-ethylmaleimide reductase: Niako_0597, Niako_1323, Niako_4861.
2,4-Diamino-6-nitrotoluene <=> 2,4-Diamino-6-hydroxylaminotoluene (R08034, EC 1.12.99.6). Catalysed by hydrogenase large subunit: Niako_1263; hydrogenase small subunit: Niako_1264.
Trinitrotoluene => 4-Hydroxylamino-2,6-dinitrotoluene. Trinitrotoluene + 2 NADH + 2 H+ <=> 4-Hydroxylamino-2,6-dinitrotoluene + 2 NAD+ + H2O (R08017, EC 1.-.-.-). Catalysed by N-ethylmaleimide reductase: Niako_0597, Niako_1323, Niako_4861.
Trinitrotoluene => 2-Hydroxylamino-4,6-dinitrotoluene. Trinitrotoluene + 2 NADH + 2 H+ <=> 2-Hydroxylamino-4,6-dinitrotoluene + 2 NAD+ + H2O (R08042, EC 1.-.-.-). Catalysed by N-ethylmaleimide reductase: Niako_0597, Niako_1323, Niako_4861.

Name of this pathway: Nitrotoluene degradation - Niastella koreensis
KEGG pathway nko00633
Class: Metabolism > Xenobiotics biodegradation and metabolism
